Organism: Odobenus rosmarus divergens. Proteins placed by automatic annotation (unreviewed entries).

Sub-pathway: (S)-dihydroorotate from bicarbonate
Step 2 of 3: aspartate carbamoyltransferase (EC 2.1.3.2); carbamoyl-phosphate synthase (glutamine-hydrolyzing) (EC 6.3.5.5); dihydroorotase (EC 3.5.2.3); carbamoyl-phosphate synthase (ammonia) (EC 6.3.4.16); glutaminase (EC 3.5.1.2). Genes: CAD (A0A2U3VJ81)
  carbamoyl phosphate + L-aspartate = N-carbamoyl-L-aspartate + phosphate + H(+) [RHEA:20013]
  hydrogencarbonate + L-glutamine + 2 ATP + H2O = carbamoyl phosphate + L-glutamate + 2 ADP + phosphate + 2 H(+) [RHEA:18633]
  (S)-dihydroorotate + H2O = N-carbamoyl-L-aspartate + H(+) [RHEA:24296]
  hydrogencarbonate + NH4(+) + 2 ATP = carbamoyl phosphate + 2 ADP + phosphate + 2 H(+) [RHEA:18029]
  L-glutamine + H2O = L-glutamate + NH4(+) [RHEA:15889]

Sub-pathway: orotate from (S)-dihydroorotate (quinone route)
Step 1 of 1: dihydroorotate dehydrogenase (quinone) (EC 1.3.5.2). Genes: DHODH (A0A2U3VFP5)
  (S)-dihydroorotate + a quinone = orotate + a quinol [RHEA:30187]

Sub-pathway: UMP from orotate
Step 2 of 2: orotidine-5'-phosphate decarboxylase (EC 4.1.1.23); orotate phosphoribosyltransferase (EC 2.4.2.10). Genes: UMPS (A0A2U3VBS6)
  orotidine 5'-phosphate + H(+) = UMP + CO2 [RHEA:11596]
  orotidine 5'-phosphate + diphosphate = orotate + 5-phospho-alpha-D-ribose 1-diphosphate [RHEA:10380]

Pathway: UMP biosynthesis via de novo pathway (pyrimidine metabolism) in Odobenus rosmarus divergens.
